Carbon fixation pathways in prokaryotes - Miniphocaeibacter halophilus
KEGG pathway mhap00720
Organism: Miniphocaeibacter halophilus (Prokaryotes > Bacteria > other Bacillota > Miniphocaeibacter)
Projected from a reference pathway through KEGG orthologs, so not all of it need apply to this organism.
Class: Metabolism > Energy metabolism

Phosphate acetyltransferase-acetate kinase pathway, acetyl-CoA => acetate (module M00579, complete in this genome)
Step 1: Acetyl-CoA <=> Acetyl phosphate. Acetyl-CoA + Orthophosphate <=> CoA + Acetyl phosphate (R00230, EC 2.3.1.8). Catalysed by phosphate acetyltransferase: pta (JFY71_04325).
Step 2: Acetyl phosphate <=> Acetate. ATP + Acetate <=> ADP + Acetyl phosphate (R00315, EC 2.7.2.1). Catalysed by acetate kinase: JFY71_09600.

Further reactions
  Acetyl-CoA => Malonyl-CoA. ATP + Acetyl-CoA + HCO3- <=> ADP + Orthophosphate + Malonyl-CoA (R00742, EC 6.4.1.2). Catalysed by acetyl-CoA carboxylase, biotin carboxylase subunit: accC (JFY71_01035); acetyl-CoA carboxylase carboxyl transferase subunit alpha: JFY71_01025; acetyl-CoA carboxylase carboxyl transferase subunit beta: JFY71_01030; acetyl-CoA carboxylase biotin carboxyl carrier protein: accB (JFY71_01040).
  Fumarate <=> (S)-Malate. (S)-Malate <=> Fumarate + H2O (R01082, EC 4.2.1.2). Catalysed by fumarate hydratase, class II: fumC (JFY71_03850).
  Acetyl-CoA => Pyruvate. 2 Reduced ferredoxin + Acetyl-CoA + CO2 + 2 H+ <=> 2 Oxidized ferredoxin + Pyruvate + CoA (R01196, EC 1.2.7.1). Catalysed by pyruvate-ferredoxin/flavodoxin oxidoreductase: nifJ (JFY71_08795).
  Acetyl-CoA => Pyruvate. Pyruvate + CoA + Oxidized flavodoxin <=> Acetyl-CoA + CO2 + Reduced flavodoxin (R10866, EC 1.2.8.1). Catalysed by pyruvate-ferredoxin/flavodoxin oxidoreductase: nifJ.
  Pyruvate => Phosphoenolpyruvate. ATP + Pyruvate + Orthophosphate <=> AMP + Phosphoenolpyruvate + Diphosphate (R00206, EC 2.7.9.1). Catalysed by pyruvate, orthophosphate dikinase: JFY71_09800.
  Pyruvate => Oxaloacetate. ATP + Pyruvate + HCO3- <=> ADP + Orthophosphate + Oxaloacetate (R00344, EC 6.4.1.1). Catalysed by pyruvate carboxylase: JFY71_03830.
  Isocitrate => cis-Aconitate. Isocitrate <=> cis-Aconitate + H2O (R01900, EC 4.2.1.3). Catalysed by aconitate hydratase: JFY71_08600.
  cis-Aconitate => Citrate. Citrate <=> cis-Aconitate + H2O (R01325, EC 4.2.1.3). Catalysed by aconitate hydratase: JFY71_08600.
  Formate + Tetrahydrofolate => 10-Formyltetrahydrofolate. Tetrahydrofolate + Formate + ATP <=> ADP + Orthophosphate + 10-Formyltetrahydrofolate (R00943, EC 6.3.4.3). Catalysed by formate--tetrahydrofolate ligase: JFY71_07525.
  10-Formyltetrahydrofolate => 5,10-Methenyltetrahydrofolate. 5,10-Methenyltetrahydrofolate + H2O <=> 10-Formyltetrahydrofolate + H+ (R01655, EC 3.5.4.9). Catalysed by methylenetetrahydrofolate dehydrogenase (NADP+) / methenyltetrahydrofolate cyclohydrolase: JFY71_10690; methenyltetrahydrofolate cyclohydrolase: JFY71_04340.
  5,10-Methenyltetrahydrofolate => 5,10-Methylenetetrahydrofolate. 5,10-Methylenetetrahydrofolate + NADP+ <=> 5,10-Methenyltetrahydrofolate + NADPH (R01220, EC 1.5.1.5). Catalysed by methylenetetrahydrofolate dehydrogenase (NADP+) / methenyltetrahydrofolate cyclohydrolase: JFY71_10690.
  5,10-Methylenetetrahydrofolate => 5-Methyltetrahydrofolate. 5-Methyltetrahydrofolate + NAD+ <=> 5,10-Methylenetetrahydrofolate + NADH + H+ (R07168, EC 1.5.1.54). Catalysed by methylenetetrahydrofolate reductase (NADH): metF (JFY71_08040).

Modules complete in this genome
  Phosphate acetyltransferase-acetate kinase pathway, acetyl-CoA => acetate (M00579)
